Complex: Predicted complex DAZAP1-LRRC73-SPRYD7
Organism: Homo sapiens
Complex Portal accession: CPX-18229

Components:
LRRC73 (Leucine-rich repeat-containing protein 73, UniProt Q5JTD7)
SPRYD7 (SPRY domain-containing protein 7, UniProt Q5W111)
DAZAP1 (DAZ-associated protein 1, UniProt Q96EP5)

hu.MAP: huMAP3_10926.1
Evidence: machine learning method evidence used in automatic assertion (ECO:0008004)